Methanogenesis from CO(2) in Methanosarcina barkeri 3

Class: One-carbon metabolism. Proteins placed by automatic annotation (unreviewed entries).

Sub-pathway: 5,10-methenyl-5,6,7,8-tetrahydromethanopterin from CO(2)
Step 1 of 3: formylmethanofuran dehydrogenase (EC 1.2.7.12). Genes: MSBR3_0155 (A0A0E3SK11), MSBR3_2179 (A0A0E3SMP5)
  N-formylmethanofuran + 2 oxidized [2Fe-2S]-[ferredoxin] + H2O = methanofuran + 2 reduced [2Fe-2S]-[ferredoxin] + CO2 + H(+) [RHEA:19841]
Step 2 of 3: formylmethanofuran--tetrahydromethanopterin N-formyltransferase (EC 2.3.1.101). Genes: ftr (MSBR3_3472, A0A0E3WY79)
  N-formylmethanofuran + 5,6,7,8-tetrahydromethanopterin + H(+) = N(5)-formyl-5,6,7,8-tetrahydromethanopterin + methanofuran [RHEA:18061]
Step 3 of 3: methenyltetrahydromethanopterin cyclohydrolase (EC 3.5.4.27). Genes: mch (MSBR3_0457, A0A0E3WUU7)
  5,10-methenyl-5,6,7,8-tetrahydromethanopterin + H2O = N(5)-formyl-5,6,7,8-tetrahydromethanopterin + H(+) [RHEA:19053]

Sub-pathway: 5,10-methylene-5,6,7,8-tetrahydromethanopterin from 5,10-methenyl-5,6,7,8-tetrahydromethanopterin (coenzyme F420 route)
Step 1 of 1: methylenetetrahydromethanopterin dehydrogenase (EC 1.5.98.1). Genes: mtd (MSBR3_3304, A0A0E3SPW6)
  5,10-methylenetetrahydromethanopterin + oxidized coenzyme F420-(gamma-L-Glu)(n) + 2 H(+) = 5,10-methenyl-5,6,7,8-tetrahydromethanopterin + reduced coenzyme F420-(gamma-L-Glu)(n) [RHEA:16721]

Sub-pathway: methyl-coenzyme M from 5,10-methylene-5,6,7,8-tetrahydromethanopterin
Step 1 of 2: 5,10-methylenetetrahydromethanopterin reductase (EC 1.5.98.2). Genes: mer (MSBR3_0245, A0A0E3SK62), mer (MSBR3_2771, A0A0E3WXX8)
  5-methyl-5,6,7,8-tetrahydromethanopterin + oxidized coenzyme F420-(gamma-L-Glu)(n) + H(+) = 5,10-methylenetetrahydromethanopterin + reduced coenzyme F420-(gamma-L-Glu)(n) [RHEA:21144]
Step 2 of 2: tetrahydromethanopterin S-methyltransferase (EC 7.2.1.4). Genes: mtrH (MSBR3_2143, A0A0E3SLB2), mtrC (MSBR3_2148, A0A0E3SLB4), mtrG (MSBR3_2144, A0A0E3SML6), mtrD (MSBR3_2149, A0A0E3SMM5), mtrF (MSBR3_2145, A0A0E3SNG4), mtrE (MSBR3_2150, A0A0E3SNG6), mtrB (MSBR3_2147, A0A0E3WWF6), mtrA (MSBR3_2146, A0A0E3WX96)
  5-methyl-5,6,7,8-tetrahydromethanopterin + coenzyme M + 2 Na(+)(in) = 5,6,7,8-tetrahydromethanopterin + methyl-coenzyme M + 2 Na(+)(out) [RHEA:53492]
